COL27A1: predicted functional interactions
Reactome functional interaction network. Organism: Homo sapiens.

COL27A1 has a predicted functional interaction (classifier score) with COL24A1 (0.89).